EMBL GEMs Rhodoferax fermentans JCM 7819: Anaplerotic Reactions
Organism: Rhodoferax fermentans JCM 7819
8 reactions and 9 genes.
The model file names no subsystems; reactions are grouped by the subsystem or pathway that their identifiers have in BiGG, VMH, KEGG or MetaCyc, so a group may be only a fragment of its pathway.

1. Isocitrate lyase (ICL), EC 4.1.3.1
   Isocitrate -> Glyoxylate + Succinate  (cytosol)
   Genes: WP_078363176.1

2. Malate synthase (MALS), EC 2.3.3.9
   Acetyl-CoA + Glyoxylate + H2O -> CoA + H+ + L-Malate  (cytosol)
   Genes: WP_078364593.1

3. Malic enzyme (NAD) (ME1), EC 1.1.1.39
   L-Malate + NAD+ -> CO2 + NADH + Pyruvate  (cytosol)
   Genes: WP_078364994.1

4. Malic enzyme (NADP) (ME2), EC 1.1.1.40
   L-Malate + NADP+ -> CO2 + NADPH + Pyruvate  (cytosol)
   Genes: WP_078364755.1

5. Inorganic diphosphatase (PPA), EC 3.6.1.1
   H2O + Diphosphate -> H+ + 2 Phosphate  (cytosol)
   Genes: WP_078363200.1 or WP_078364766.1 or WP_078366106.1

6. Inorganic triphosphatase (PPA2), EC 3.6.1.25
   H2O + Inorganic triphosphate -> H+ + Phosphate + Diphosphate  (cytosol)
   Genes: WP_078364766.1 or WP_078366106.1

7. Phosphoenolpyruvate carboxylase (PPC), EC 4.1.1.31
   CO2 + H2O + Phosphoenolpyruvate -> H+ + Oxaloacetate + Phosphate  (cytosol)
   Genes: WP_078364092.1

8. Phosphoenolpyruvate carboxykinase (PPCK), EC 4.1.1.49
   ATP + Oxaloacetate -> ADP + CO2 + Phosphoenolpyruvate  (cytosol)
   Genes: WP_078364302.1